Oxidative phosphorylation in Uria aalge

Class: Energy metabolism. Proteins placed by automatic annotation (unreviewed entries).

Other members. Genes: Cox7b (URIAAL_R00657, A0A7L3U025), Cox6a1 (URIAAL_R08733, A0A7L3U0M9), Cox4i1 (URIAAL_R06292, A0A7L3U4J3), Cox5a (URIAAL_R05307, A0A7L3UHR8), Cox7c (URIAAL_R13073, A0A7L3UIM6), Cox8a (URIAAL_R05618, A0A7L3UMD2)
